AGORA2 Dorea longicatena ERR1022309: Glyoxylate and dicarboxylate metabolism
Organism: Dorea longicatena ERR1022309
7 reactions and 11 genes.

- Formate + NAD+ => CO2 + NADH in the cytosol. Formate Dehydrogenase (EC 1.2.1.2), encoded by ERR1022309.contigs.RAST.CDS.1581. Rhea 15988; KEGG R00519; MetaNetX MNXR99475.
- glyoxylate + H2O + NAD+ => 2 H+ + NADH + oxalate(2-) in the cytosol. Glyoxylate Oxidase, encoded by ERR1022309.contigs.RAST.CDS.1247. MetaNetX MNXR100304.
- H+ + (S)-lactaldehyde + NADH <=> (S)-propane-1,2-diol + NAD+ in the cytosol. lacaldehyde reductase (S-propane-1,2-diol forming) (EC 1.1.1.77), encoded by ERR1022309.contigs.RAST.CDS.2640. Rhea 15936; KEGG R02258; MetaNetX MNXR95714.
- 2-phosphonatoglycolate(3-) + H2O => glycolate + phosphate in the cytosol. Phosphoglycolate Phosphatase (EC 3.1.3.18), encoded by ERR1022309.contigs.RAST.CDS.2862 or ERR1022309.contigs.RAST.CDS.651. MetaNetX MNXR4193.
- L-tartrate => H2O + Oxaloacetate in the cytosol. L(+)-tartrate dehydratase (EC 4.2.1.32), encoded by (ERR1022309.contigs.RAST.CDS.536 or ERR1022309.contigs.RAST.CDS.2309) or (ERR1022309.contigs.RAST.CDS.537 or ERR1022309.contigs.RAST.CDS.2310). MetaNetX MNXR8544.
- 2-Hydroxy-3-oxopropanoate + H+ + NADH => D-glycerate + NAD+ in the cytosol. tartronate semialdehyde reductase irreversible, encoded by ERR1022309.contigs.RAST.CDS.1672 or ERR1022309.contigs.RAST.CDS.2940.
- 2-Hydroxy-3-oxopropanoate + H+ + NADPH <=> D-glycerate + NADP+ in the cytosol. tartronate semialdehyde reductase, NADP (EC 1.1.1.60), encoded by ERR1022309.contigs.RAST.CDS.2940 or ERR1022309.contigs.RAST.CDS.1672. MetaNetX MNXR6034.